Virion - Herpesvirus - Opisthocomus hoazin (hoatzin)
KEGG pathway oha03266
Organism: Opisthocomus hoazin (hoatzin) (Eukaryotes > Animals > Birds > other Neoaves)
The steps and any description are KEGG's general ones. This genome's genes are matched to them by orthology.
Class: Genetic Information Processing > Information processing in viruses

Genes
- ITGB3 (104338680): LOW QUALITY PROTEIN: integrin beta-3 [K06493]
- IDE (104330485): insulin-degrading enzyme [K01408; EC 3.4.24.56]
- NECTIN1 (104336433): LOW QUALITY PROTEIN: nectin-1 [K06081]
- IGF2R (104334713): cation-independent mannose-6-phosphate receptor [K06564]
